Type II secretion/Type IV pili in Methanosarcina acetivorans C2A

Genome GCF_000007345.1 (Euryarchaeota); 1 of 27 orthologous groups present.

- PilF, Type IV pilus assembly pilotin PilF, contains TPR repeats (COG3063): MA_RS08380 (WP_011021623.1, 1885 aa), MA_RS10845 (WP_226990824.1, 584 aa), MA_RS16975 (WP_048065648.1, 350 aa), MA_RS19300 (WP_048065778.1, 1020 aa), MA_RS22485 (WP_011024187.1, 1079 aa), MA_RS24325 (WP_011020246.1, 914 aa)
Not found in this genome: EpsS (COG6003), FimT (COG4970), GspC (COG3031), GspD (COG1450), GspE (COG2804), GspF (COG1459), GspL (COG4972), GspM (COG3166), GspN (COG6001), GspO (COG1989), GspO (COG2165), GspS (COG6002), ComE (COG4796), PulJ (COG4795), PilO (COG3167), FimV (COG3170), PilA (COG4969), PilE (COG4968), PilJ (COG6004), PilT (COG2805), PilV (COG4967), PilW (COG4966), PilX (COG4726), PilY1 (COG3419), PilX2 (COG6006), PilY2 (COG6005)
